Malonyl-CoA biosynthesis in Thermoflavifilum thermophilum

Class: Lipid metabolism. Proteins placed by automatic annotation (unreviewed entries).

Sub-pathway: malonyl-CoA from acetyl-CoA
Step 1 of 1: biotin carboxylase (EC 6.3.4.14). Genes: SAMN05660895_2201 (A0A1I7NKV4)
  N(6)-biotinyl-L-lysyl-[protein] + hydrogencarbonate + ATP = N(6)-carboxybiotinyl-L-lysyl-[protein] + ADP + phosphate + H(+) [RHEA:13501]
Step 1 of 1: acetyl-CoA carboxytransferase (EC 2.1.3.15). Genes: accA (SAMN05660895_1913, A0A1I7NHI0), accD (SAMN05660895_1986, A0A1I7NIB5)
  N(6)-carboxybiotinyl-L-lysyl-[protein] + acetyl-CoA = N(6)-biotinyl-L-lysyl-[protein] + malonyl-CoA [RHEA:54728]
